# RNA processing > organelle machinery > RNA modification > C-to-U RNA editing > PPR-type RNA editing factor activities > RNA editing factor (DYW2)

Organism: Davidia involucrata
Source: MapMan bin assignment (PLAZA 5.0)

Genes assigned to this bin (3):
- Dinv23618
- Dinv36748
- Dinv42153

Identifier: 16.11.3.3.4.18
Parent bin: RNA processing > organelle machinery > RNA modification > C-to-U RNA editing > PPR-type RNA editing factor activities
